Cell cycle organisation > mitosis and meiosis > sister chromatid separation > cohesin loading
Triticum turgidum, MapMan bin assignment (PLAZA 5.0)

Identifier: 13.3.4.2
Parent bin: Cell cycle organisation > mitosis and meiosis > sister chromatid separation
Child terms with annotated genes: Cell cycle organisation > mitosis and meiosis > sister chromatid separation > cohesin loading > SCC2-SCC4 adherin complex (5); Cell cycle organisation > mitosis and meiosis > sister chromatid separation > cohesin loading > adherin-recruiting kinase (CDC7) (2)

Cell cycle organisation > mitosis and meiosis > sister chromatid separation > cohesin loading > SCC2-SCC4 adherin complex (5):
TRITD2Av1G160570, TRITD2Bv1G135960, TRITD2Av1G146870, TRITD3Bv1G067210, TRITD2Bv1G129320

Cell cycle organisation > mitosis and meiosis > sister chromatid separation > cohesin loading > adherin-recruiting kinase (CDC7) (2):
TRITD1Av1G139930, TRITD1Bv1G133450
